MapMan bin: Protein translocation > peroxisome > importomer translocation system > receptor export system
Species: Fragaria vesca
Database: MapMan bin assignment (PLAZA 5.0)
Identifier: 23.4.1.5
Parent bin: Protein translocation > peroxisome > importomer translocation system
Child terms with annotated genes: Protein translocation > peroxisome > importomer translocation system > receptor export system > Pex1-Pex6 subcomplex (2); Protein translocation > peroxisome > importomer translocation system > receptor export system > PEX1-PEX6 membrane anchor component PEX26 (1)

Protein translocation > peroxisome > importomer translocation system > receptor export system > Pex1-Pex6 subcomplex (2):
- FvH4_2g25060
- FvH4_3g12310

Protein translocation > peroxisome > importomer translocation system > receptor export system > PEX1-PEX6 membrane anchor component PEX26 (1):
FvH4_6g26940
